A KEGG organism pathway
Organism: Acetobacter sp. JWB (Prokaryotes > Bacteria > Alphaproteobacteria > Acetobacter)
The steps and any description are KEGG's general ones. This genome's genes are matched to them by orthology.

Reactions:
4-Hydroxyphenylglyoxylate => 4-Hydroxybenzaldehyde. 4-Hydroxyphenylglyoxylate <=> 4-Hydroxybenzaldehyde + CO2 (R02672, EC 4.1.1.7). Catalysed by benzoylformate decarboxylase: DS739_02065.
alpha-Oxo-benzeneacetic acid => Benzaldehyde. alpha-Oxo-benzeneacetic acid <=> Benzaldehyde + CO2 (R01764, EC 4.1.1.7). Catalysed by benzoylformate decarboxylase: DS739_02065.

Name of this pathway: Aminobenzoate degradation - Acetobacter sp. JWB
KEGG pathway acet00627
Class: Metabolism > Xenobiotics biodegradation and metabolism
